4-aminobutanoate degradation in Glycine soja

Class: Amino-acid degradation. Proteins placed by automatic annotation (unreviewed entries).

Member: succinate-semialdehyde dehydrogenase (NAD(+)) (EC 1.2.1.24); succinate-semialdehyde dehydrogenase [NAD(P)(+)] (EC 1.2.1.16). Genes: D0Y65_042121 (A0A445GYK7), D0Y65_020738 (A0A445JFI5)
  succinate semialdehyde + NAD(+) + H2O = succinate + NADH + 2 H(+) [RHEA:13217]
